One subsystem of 702969.3 (emmamglass/ProbioticsAndWomensHealth), a genome-scale metabolic model of Corynebacterium gottingense: 14 reactions and 16 genes.
The model file names no subsystems; reactions are grouped by the subsystem or pathway that their identifiers have in BiGG, VMH, KEGG or MetaCyc, so a group may be only a fragment of its pathway.
The model names genes by KEGG entries, such as cii:CIMIT_09060. These are probably homologs, not this organism's own genes.

1. 1,4-alpha-D-Glucan:orthophosphate alpha-D-glucosyltransferase, EC 2.4.1.1
   Amylose + Glucose-1-phosphate <=> Starch + Phosphate  (cytosol)
   Genes: cii:CIMIT_09060 or cii:CIMIT_07885 or mick:B1A86_00005805

2. Adenosine Diphosphate Glucose Pyrophosphorylase, EC 2.7.7.27
   ATP + Glucose-1-phosphate => ADPglucose + PPi  (cytosol)
   Genes: cii:CIMIT_04585

3. maltose glucohydrolase, EC 3.2.1.20
   Maltose + H2O <=> 2 ALPHA-D-GLUCOSE  (cytosol)
   Genes: dco:SAMEA4475696_1400

4. R06088, EC 3.2.1.20, 3.2.1.26, 3.2.1.48
   H2O + Sucrose <=> FRUCTOSE + ALPHA-D-GLUCOSE  (cytosol)
   Genes: dco:SAMEA4475696_1400 or cgv:CGLAU_01970 or cii:CIMIT_04575

5. Hexokinase, EC 2.7.1.1, 2.7.1.4
   ATP + FRUCTOSE <=> ADP + H+ + 6-O-phosphonato-beta-D-fructofuranose  (cytosol)
   Genes: cii:CIMIT_01870

6. Maltose alpha-D-glucosylmutase, EC 5.4.99.16
   Maltose <=> TRHL  (cytosol)
   Genes: cii:CIMIT_09105

7. R06228, EC 3.1.3.12
   Trehalose 6-phosphate + H2O <=> Phosphate + TRHL  (cytosol)
   Genes: cii:CIMIT_10105

8. D-Glucoside glucohydrolase, EC 3.2.1.21
   D-Glucoside + H2O <=> D-Glucose + ROH  (cytosol)
   Genes: lxy:O159_27230 or mfol:DXT68_14260

9. Cellobiose Glucohydrolase, EC 3.2.1.21
   CELB + H2O <=> 2 beta-D-Glucose  (cytosol)
   Genes: lxy:O159_27230 or mfol:DXT68_14260

10. Udpglucose:D-Glucose-6-Phosphate 1-Alpha-D-Glucosyltransferase, Nucleus, EC 2.4.1.15
   UDP-glucose + 6-O-phosphonato-alpha-D-glucopyranose <=> UDP + Trehalose 6-phosphate  (cytosol)
   Genes: cii:CIMIT_10095

11. R06212, EC 2.7.1.69
   Sucrose + Protein N-pros-phosphohistidine <=> 6-Phosphosucrose + Protein histidine  (cytosol)
   Genes: asla:NCTC11923_01902

12. Beta-Fructofuranosidase, EC 3.2.1.26
   H2O + 6-Phosphosucrose <=> D-glucose-6-phosphate + D-Fructose  (cytosol)
   Genes: cgv:CGLAU_01970 or cii:CIMIT_04575

13. UDP glucuronic epimerase, EC 5.1.3.6
   UDPglucuronate <=> UDPgalacturonate  (cytosol)
   Genes: deo:CAY53_10930

14. ATP:alpha-maltose 1-phosphotransferase, EC 2.7.1.175
   ATP + Maltose <=> 4-O-alpha-D-glucopyranosyl-1-O-phosphonato-alpha-D-glucopyranose + ADP + H+  (cytosol)
   Genes: cii:CIMIT_09110

Subsystem: Starch and sucrose metabolism